# Pm20d2
Organism: Rattus norvegicus (translated from human by orthology)
Evidence: text mining, prediction, high-throughput screens or automatic expansion of pathway diagrams; not curated as such by hand
Identifier: D4AAB5

Text-mined or predicted regulation:
1. Transcription factors without a cited paper, each regulates transcription of Pm20d2: A6JDG0 [ReMap, DoRothEA confidence D]; E2f4, Gata3, Hnf4a, Mitf, Prdm14, Tfap2c [PAZAR, DoRothEA confidence D]